alpha-Linolenic acid metabolism - Helicobacter bilis
KEGG pathway hbl00592
Organism: Helicobacter bilis (Prokaryotes > Bacteria > Campylobacterota > Helicobacter)
The steps and any description are KEGG's general ones. This genome's genes are matched to them by orthology.
Class: Metabolism > Lipid metabolism

Reactions:
* Phosphatidylcholine => (9Z,12Z,15Z)-Octadecatrienoic acid. Phosphatidylcholine + H2O <=> 1-Acyl-sn-glycero-3-phosphocholine + (9Z,12Z,15Z)-Octadecatrienoic acid (R07859, EC 3.1.1.4). Catalysed by phospholipase A1/A2: XJ32_06940, XJ32_07440, XJ32_06725.
* Phosphatidylcholine => (9Z,12Z,15Z)-Octadecatrienoic acid. Phosphatidylcholine + H2O <=> 2-Acyl-sn-glycero-3-phosphocholine + (9Z,12Z,15Z)-Octadecatrienoic acid (R07860, EC 3.1.1.32). Catalysed by phospholipase A1/A2: XJ32_06940, XJ32_07440, XJ32_06725.
